# Hematopoietic cell lineage - Mesocricetus auratus (golden hamster)
KEGG pathway maua04640
Organism: Mesocricetus auratus (golden hamster) (Eukaryotes > Animals > Mammals > Rodents)
Derived from the reference map by orthology, which does not show that the pathway is active here.
Class: Organismal Systems > Immune system

Genes:
* Dntt (101827000): DNA nucleotidylexotransferase isoform X1 [K00977; EC 2.7.7.31]
* Cd38 (101825392): ADP-ribosyl cyclase/cyclic ADP-ribose hydrolase 1 [K01242; EC 3.2.2.6, 2.4.99.20]
* Mme (101841281): neprilysin [K01389; EC 3.4.24.11]
* Tnf (101843732): tumor necrosis factor [K03156]
* Cd59 (101837826): CD59 glycoprotein isoform X2 [K04008]
* Cr2 (101833542): complement receptor type 2 isoform X1 [K04012]
* Il1a (101838741): interleukin-1 alpha [K04383]
* Il1r1 (101823176): interleukin-1 receptor type 1 isoform X1 [K04386]
* Il1r2 (101842359): interleukin-1 receptor type 2 isoform X1 [K04387]
* Cd14 (101839548): monocyte differentiation antigen CD14 [K04391]
* Il1b (101839008): interleukin-1 beta [K04519]
* Il6r (101825858): interleukin-6 receptor subunit alpha [K05055]
* Il11ra (101838782): interleukin-11 receptor subunit alpha isoform X4 [K05056]
* Csf3r (106022359): granulocyte colony-stimulating factor receptor [K05061]
* 121139019: LOW QUALITY PROTEIN: granulocyte-macrophage colony-stimulating factor receptor subunit alpha-like [K05066]
* Il5ra (101839524): interleukin-5 receptor subunit alpha [K05067]
* Il2ra (101838934): interleukin-2 receptor subunit alpha [K05068]
* Il4r (101844429): interleukin-4 receptor subunit alpha isoform X1 [K05071]
* Il7r (101826635): interleukin-7 receptor subunit alpha [K05072]
* 101835351: interleukin-9 receptor [K05073]
* Epor (101825850): erythropoietin receptor isoform X1 [K05079]
* Csf1r (101839736): macrophage colony-stimulating factor 1 receptor isoform X1 [K05090; EC 2.7.10.1]
* 101833265: LOW QUALITY PROTEIN: mast/stem cell growth factor receptor Kit-like [K05091; EC 2.7.10.1]
* Kit (101844689): mast/stem cell growth factor receptor Kit isoform X1 [K05091; EC 2.7.10.1]
* Flt3 (101824111): receptor-type tyrosine-protein kinase FLT3 isoform X1 [K05092; EC 2.7.10.1]
* Il6 (101839443): interleukin-6 [K05405]
* Il11 (101828318): interleukin-11 isoform X1 [K05417]
* Csf3 (101823561): granulocyte colony-stimulating factor [K05423]
* Csf2 (101841789): granulocyte-macrophage colony-stimulating factor [K05427]
* Il5 (101843124): interleukin-5 [K05428]
* Il4 (101843742): interleukin-4 [K05430]
* Il7 (110340351): interleukin-7 isoform X1 [K05431]
* Epo (106021967): erythropoietin isoform X1 [K05437]
* Csf1 (101826376): macrophage colony-stimulating factor 1 isoform X1 [K05453]
* Flt3lg (101827195): fms-related tyrosine kinase 3 ligand isoform X1 [K05454]
* Kitlg (101837932): kit ligand isoform X1 [K05461]
* Cd44 (101826056): CD44 antigen isoform 1 precursor [K06256]
* Cd36 (101829279): platelet glycoprotein 4 [K06259]
* Gp5 (101839729): platelet glycoprotein V [K06260]
* Gp1ba (101837856): platelet glycoprotein Ib alpha chain [K06261]
* Gp1bb (101835260): platelet glycoprotein Ib beta chain [K06262]
* Gp9 (101830427): platelet glycoprotein IX [K06263]
* Cd1d (101840477): antigen-presenting glycoprotein CD1d isoform X2 [K06448]
* Cd2 (101840383): T-cell surface antigen CD2 [K06449]
* Cd3d (101836347): T-cell surface glycoprotein CD3 delta chain precursor [K06450]
* Cd3e (101836794): T-cell surface glycoprotein CD3 epsilon chain [K06451]
* Cd3g (101829421): T-cell surface glycoprotein CD3 gamma chain [K06452]
* Cd4 (101836856): T-cell surface glycoprotein CD4 isoform X1 [K06454]
* Cd5 (101828053): T-cell surface glycoprotein CD5 isoform X1 [K06455]
* Cd7 (101836972): T-cell antigen CD7 isoform X1 [K06457]
* Cd8a (101841812): T-cell surface glycoprotein CD8 alpha chain [K06458]
* Cd8b (110342005): T-cell surface glycoprotein CD8 beta chain [K06459]
* Cd9 (101841222): CD9 antigen [K06460]
* Itgam (101843173): integrin alpha-M isoform X1 [K06461]
* Cd19 (121143240): B-lymphocyte antigen CD19 isoform X1 [K06465]
* Ms4a1 (101836488): LOW QUALITY PROTEIN: B-lymphocyte antigen CD20 [K06466]
* Cd22 (101833012): B-cell receptor CD22 isoform X1 [K06467]
* Fcer2 (101835035): low affinity immunoglobulin epsilon Fc receptor isoform X1 [K06468]
* 101824759: signal transducer CD24 [K06469]
* Cd24 (106021402): signal transducer CD24 [K06469]
* 121142806: signal transducer CD24 [K06469]
* 121143060: signal transducer CD24-like [K06469]
* 101832666: myeloid cell surface antigen CD33 [K06473]
* Cd34 (101833962): hematopoietic progenitor cell antigen CD34 isoform X1 [K06474]
* Cd37 (101824219): leukocyte antigen CD37 isoform X2 [K06475]
* Itga2b (101843208): integrin alpha-IIb isoform X1 [K06476]
* Itga1 (101841837): integrin alpha-1 [K06480]
* Itga2 (101836141): integrin alpha-2 [K06481]
* Itga3 (101823825): integrin alpha-3 isoform X2 [K06482]
* Itga4 (101829758): integrin alpha-4 [K06483]
* Itga5 (101830043): integrin alpha-5 [K06484]
* Itga6 (101839961): integrin alpha-6 isoform X1 [K06485]
* Itgb3 (101828005): integrin beta-3 [K06493]
* Fcgr1a (101840592): high affinity immunoglobulin gamma Fc receptor I [K06498]
* Tfrc (101833501): transferrin receptor protein 1 [K06503]
* 101822444: RLA class II histocompatibility antigen, DP alpha-1 chain [K06752]
* 101822719: HLA class II histocompatibility antigen, DP beta 1 chain isoform X1 [K06752]
* 101828355: H-2 class II histocompatibility antigen, E-U alpha chain [K06752]
* 101829780: H-2 class II histocompatibility antigen, I-E beta chain-like [K06752]
* 101833734: H-2 class II histocompatibility antigen, I-E beta chain-like [K06752]
* 101834602: H-2 class II histocompatibility antigen, A-U alpha chain [K06752]
* 101834868: rano class II histocompatibility antigen, A beta chain [K06752]
* 101837127: HLA class II histocompatibility antigen, DO alpha chain isoform X1 [K06752]
* 101843733: H-2 class II histocompatibility antigen, E-D beta chain-like [K06752]
* 101844256: HLA class II histocompatibility antigen, DO beta chain [K06752]
* 101844521: class II histocompatibility antigen, M beta 1 chain [K06752]
* 101844787: class II histocompatibility antigen, M alpha chain [K06752]
* 110339725: H-2 class II histocompatibility antigen, E-D beta chain-like [K06752]
* 110339871: H-2 class II histocompatibility antigen, E-S beta chain-like [K06752]
* Thpo (101833329): thrombopoietin isoform X1 [K06854]
* Anpep (101825331): aminopeptidase N [K11140; EC 3.4.11.2]
